# RNA processing > pre-mRNA splicing > spliceosome assembly and disassembly > RNA helicase activities > RNA helicase (Brr2)

Organism: Saccharum spontaneum
Source: MapMan bin assignment (PLAZA 5.0)

Genes assigned to this bin (11):
- Sspon.04G0034820-1C
- Sspon.02G0002630-1A
- Sspon.02G0002630-1P
- Sspon.01G0035960-2D
- Sspon.02G0002500-1A
- Sspon.02G0002500-2B
- Sspon.04G0034820-2D
- Sspon.01G0035990-1B
- Sspon.02G0002630-2B
- Sspon.02G0002630-3C
- Sspon.04G0034820-1T

Identifier: 16.2.7.1.4
Parent bin: RNA processing > pre-mRNA splicing > spliceosome assembly and disassembly > RNA helicase activities
